Nitrate reduction (assimilation) in Streptomyces pristinaespiralis ATCC 25486

Class: Nitrogen metabolism. Proteins placed by automatic annotation (unreviewed entries).

Member: assimilatory sulfite reductase (ferredoxin) (EC 1.8.7.1). Genes: SSDG_06880 (D6X7E7)
  hydrogen sulfide + 6 oxidized [2Fe-2S]-[ferredoxin] + 3 H2O = sulfite + 6 reduced [2Fe-2S]-[ferredoxin] + 7 H(+) [RHEA:23132]
